MapMan bin: RNA processing > RNA modification > tRNA maturation > tRNA methylation > tRNA cytidine-methyltransferase (TRM4)
Species: Arabidopsis thaliana
Database: MapMan bin assignment (MapMan store resource 532)
Identifier: 16.2.4.12.9
Parent bin: RNA processing > RNA modification > tRNA maturation > tRNA methylation

Genes assigned to this bin (2):
- AT2G22400 (S-adenosyl-L-methionine-dependent methyltransferases superfamily protein)
- AT4G40000 (S-adenosyl-L-methionine-dependent methyltransferases superfamily protein)
